One subsystem of ecModel (Yeast-Species-GEMs, ec_Naumovozyma_castellii_GEM), a genome-scale metabolic model of Naumovozyma castellii: 113 reactions and 51 genes.

reaction | equation | compartment | EC | gene rule | PMID
adenosine kinase | adenosine + ATP => ADP + AMP + H+ | cytoplasm | 2.7.1.20 | ADO1 [G0VIM2_NAUCC] | -
adenosine monophosphate deaminase | AMP + H+ + H2O => ammonium + IMP | cytoplasm | 3.5.4.6 | AMD1 [G0VJB6_NAUCC] | -
inosine monophosphate cyclohydrolase (reversible) | H2O + IMP => phosphoribosyl-formamido-carboxamide | cytoplasm | 2.1.2.3, 3.5.4.10 | ADE16 [YLR028C] or NCAS0F01880 [G0VGQ1_NAUCC] | -
inosine monophosphate cyclohydrolase | phosphoribosyl-formamido-carboxamide => H2O + IMP | cytoplasm | 2.1.2.3, 3.5.4.10 | ADE16 [YLR028C] or NCAS0F01880 [G0VGQ1_NAUCC] | -
5'-nucleotidase (IMP) (No1) | H2O + IMP + 3.3347e-07 prot_G0VJ74 => inosine + phosphate | cytoplasm | - | ISN1 [G0VJ74_NAUCC] | -
inosine phosphorylase (No1) | inosine + phosphate + 2.3343e-06 prot_G0VIQ5 => alpha-D-ribose 1-phosphate(2-) + hypoxanthine | cytoplasm | - | PNP1 [G0VIQ5_NAUCC] | -
phosphopentomutase | alpha-D-ribose 1-phosphate(2-) => ribose-5-phosphate | cytoplasm | 5.4.2.2, 5.4.2.7 | PGM1 [G0VGL0_NAUCC] or PGM2 [YMR105C] or PRM15 [G0VC24_NAUCC] | -
phosphoribosylpyrophosphate synthetase | ATP + ribose-5-phosphate => AMP + H+ + PRPP | cytoplasm | 2.7.6.1 | (PRS1 [G0V5T2_NAUCC] and PRS2 [YER099C]) or (PRS1 [G0V5T2_NAUCC] and PRS3 [G0V8L5_NAUCC]) or (PRS1 [G0V5T2_NAUCC] and PRS4 [G0V946_NAUCC]) or (PRS2 [YER099C] and PRS5 [G0VCY8_NAUCC]) or (PRS4 [G0V946_NAUCC] and PRS5 [G0VCY8_NAUCC]) | -
adenine phosphoribosyltransferase | adenine + PRPP => AMP + diphosphate | cytoplasm | 2.4.2.7 | APT1 [G0VJA3_NAUCC] | -
phosphoribosylpyrophosphate amidotransferase (No1) | H2O + L-glutamine + PRPP + 0.0023148 prot_G0VE34 => 5-phosphoribosylamine + diphosphate + L-glutamate | cytoplasm | - | ADE4 [G0VE34_NAUCC] | -
phosphoribosylglycinamidine synthetase | 5-phosphoribosylamine + ATP + L-glycine => 5-phospho-ribosyl-glycineamide + ADP + H+ + phosphate | cytoplasm | 6.3.3.1, 6.3.4.13 | ADE5,7 [G0VF37_NAUCC] | -
glycinamide ribotide transformylase | 10-formyl-THF + 5-phospho-ribosyl-glycineamide => 5'-phosphoribosyl-N-formylglycineamide + H+ + THF | cytoplasm | 2.1.2.2 | ADE8 [G0V8G8_NAUCC] | -
5'-phosphoribosylformyl glycinamidine synthetase | 5'-phosphoribosyl-N-formylglycineamide + ATP + H2O + L-glutamine => 5'-phosphoribosyl-N-formylglycineamidine + ADP + H+ + L-glutamate + phosphate | cytoplasm | 6.3.5.3 | ADE6 [G0V5P5_NAUCC] | -
phopshoribosylaminoimidazole synthetase | 5'-phosphoribosyl-N-formylglycineamidine + ATP => 5'-phosphoribosyl-5-aminoimidazole + ADP + 2 H+ + phosphate | cytoplasm | 6.3.3.1, 6.3.4.13 | ADE5,7 [G0VF37_NAUCC] | -
phosphoribosylaminoimidazole-carboxylase (No1) | 5'-phosphoribosyl-5-aminoimidazole + ATP + CO2 + H2O + 6.9444e-06 prot_G0VJ46 => ADP + H+ + phosphate + phosphoribosyl-carboxy-aminoimidazole | cytoplasm | - | ADE2 [G0VJ46_NAUCC] | -
phosphoribosyl amino imidazolesuccinocarbozamide synthetase | ATP + L-aspartate + phosphoribosyl-carboxy-aminoimidazole => 5'-phosphoribosyl-4-(N-succinocarboxamide)-5-aminoimidazole + ADP + H+ + phosphate | cytoplasm | 6.3.2.6 | ADE1 [G0VK20_NAUCC] | -
adenylosuccinate lyase (AICAR) (No1) | 5'-phosphoribosyl-4-(N-succinocarboxamide)-5-aminoimidazole + 0.00015964 prot_G0VKR1 => AICAR + fumarate | cytoplasm | - | ADE13 [G0VKR1_NAUCC] | -
phosphoribosylaminoimidazolecarboxamide formyltransferase | 10-formyl-THF + AICAR => phosphoribosyl-formamido-carboxamide + THF | cytoplasm | 2.1.2.3, 3.5.4.10 | ADE16 [YLR028C] or NCAS0F01880 [G0VGQ1_NAUCC] | -
phosphoribosylaminoimidazolecarboxamide formyltransferase (reversible) | phosphoribosyl-formamido-carboxamide + THF => 10-formyl-THF + AICAR | cytoplasm | 2.1.2.3, 3.5.4.10 | ADE16 [YLR028C] or NCAS0F01880 [G0VGQ1_NAUCC] | -
adenylosuccinate lyase (reversible) (No1) | AMP + fumarate + 0.00015964 prot_G0VKR1 => adenylo-succinate | cytoplasm | - | ADE13 [G0VKR1_NAUCC] | -
adenylosuccinate lyase (No1) | adenylo-succinate + 0.00015964 prot_G0VKR1 => AMP + fumarate | cytoplasm | - | ADE13 [G0VKR1_NAUCC] | -
phosphopentomutase (reversible) | ribose-5-phosphate => alpha-D-ribose 1-phosphate(2-) | cytoplasm | 5.4.2.2, 5.4.2.7 | PGM1 [G0VGL0_NAUCC] or PGM2 [YMR105C] or PRM15 [G0VC24_NAUCC] | -
guanosine phosphorylase (reversible) (No1) | alpha-D-ribose 1-phosphate(2-) + guanine + 1.7581e-06 prot_G0VIQ5 => guanosine + phosphate | cytoplasm | - | PNP1 [G0VIQ5_NAUCC] | -
guanosine phosphorylase (No1) | guanosine + phosphate + 4.7081e-06 prot_G0VIQ5 => alpha-D-ribose 1-phosphate(2-) + guanine | cytoplasm | - | PNP1 [G0VIQ5_NAUCC] | -
inosine phosphorylase (reversible) (No1) | alpha-D-ribose 1-phosphate(2-) + hypoxanthine + 2.1872e-06 prot_G0VIQ5 => inosine + phosphate | cytoplasm | - | PNP1 [G0VIQ5_NAUCC] | -
guanine deaminase | guanine + H+ + H2O => 9H-xanthine + ammonium | cytoplasm | 3.5.4.3 | GUD1 [YDL238C] | -
adenylosuccinate synthase (No1) | GTP + IMP + L-aspartate + 5.0505e-05 prot_G0VHZ6 => adenylo-succinate + GDP + 2 H+ + phosphate | cytoplasm | - | ADE12 [G0VHZ6_NAUCC] | -
IMP dehydrogenase (No1) | H2O + IMP + NAD + 0.0092593 prot_G0V5V1 => H+ + NADH + xanthosine-5-phosphate | cytoplasm | - | - | -
GMP synthase | ATP + H2O + L-glutamine + xanthosine-5-phosphate => AMP + diphosphate + GMP + 2 H+ + L-glutamate | cytoplasm | 6.3.5.2 | GUA1 [G0VB15_NAUCC] | -
guanylate kinase | ATP + GMP => ADP + GDP | cytoplasm | 2.7.4.8 | GUK1 [G0VGJ7_NAUCC] | -
guanylate kinase (GMP:dATP) | dATP + GMP => dADP + GDP | cytoplasm | 2.7.4.8 | GUK1 [G0VGJ7_NAUCC] | -
guanylate kinase (GMP:dATP) (reversible) | dADP + GDP => dATP + GMP | cytoplasm | 2.7.4.8 | GUK1 [G0VGJ7_NAUCC] | -
nucleoside diphosphate kinase (No1) | ATP + dADP + 1.3323e-07 prot_G0VJE4 => ADP + dATP | cytoplasm | - | YNK1 [G0VJE4_NAUCC] | -
adenylate cyclase | ATP => 3',5'-cyclic AMP + diphosphate | cytoplasm | 4.6.1.1 | CYR1 [G0VEW6_NAUCC] | -
3',5'-cyclic-nucleotide phosphodiesterase (arm) | 3',5'-cyclic AMP + H2O => pmet_r_0033 | cytoplasm | - | PDE1 [G0VF28_NAUCC] or PDE2 [G0VJL1_NAUCC] | -
3',5'-cyclic-nucleotide phosphodiesterase (No1) | pmet_r_0033 + 1.3228e-05 prot_G0VF28 => AMP + H+ | cytoplasm | - | PDE1 [G0VF28_NAUCC] | -
3',5'-cyclic-nucleotide phosphodiesterase (No2) | pmet_r_0033 + 1.3228e-05 prot_G0VJL1 => AMP + H+ | cytoplasm | - | PDE2 [G0VJL1_NAUCC] | -
ATP adenylyltransferase | ADP + ATP + H+ => P(1),P(4)-bis(5'-adenosyl) tetraphosphate + phosphate | cytoplasm | 2.7.7.5, 2.7.7.53 | APA2 [G0V546_NAUCC] | -
Ap4A hydrolase | H2O + P(1),P(4)-bis(5'-adenosyl) tetraphosphate => 2 ADP + 2 H+ | cytoplasm | 3.6.1.29 | HNT2 [G0VGY5_NAUCC] | -
ATP adenylyltransferase | ADP + GTP + H+ => P1-(5'-adenosyl),P4-(5'-guanosyl) tetraphosphate + phosphate | cytoplasm | 2.7.7.5, 2.7.7.53 | APA1 [YCL050C] | -
ATP adenylyltransferase | GDP + GTP + H+ => P(1),P(4)-bis(5'-guanosyl) tetraphosphate + phosphate | cytoplasm | 2.7.7.5, 2.7.7.53 | APA1 [YCL050C] | -
ATPase, cytosolic | ATP [cytoplasm] + H2O [cytoplasm] => ADP [cytoplasm] + H+ [extracellular] + phosphate [cytoplasm] | several | 3.6.1.5, 3.6.3.6 | YND1 [G0VJR3_NAUCC] | -
nucleoside diphosphatase | ADP + H2O => AMP + H+ + phosphate | cytoplasm | 3.6.1.5 | YND1 [G0VJR3_NAUCC] | -
nucleoside diphosphatase | GDP + H2O => GMP + H+ + phosphate | cytoplasm | 3.6.1.5 | YND1 [G0VJR3_NAUCC] | -
nucleoside diphosphatase | H2O + UDP => H+ + phosphate + UMP | cytoplasm | 3.6.1.5 | YND1 [G0VJR3_NAUCC] | -
nucleoside triphosphatase | GTP + H2O => GDP + H+ + phosphate | cytoplasm | 3.6.1.5 | FUN12 [G0VFN7_NAUCC] or DNM1 [G0V5E2_NAUCC] or YND1 [G0VJR3_NAUCC] | -
sulfate adenylyltransferase (ADP) | ADP + H+ + sulphate => 5'-adenylyl sulfate + phosphate | cytoplasm | 2.7.7.5, 2.7.7.53 | APA1 [YCL050C] | -
adenylyl-sulfate kinase (No1) | 5'-adenylyl sulfate + ATP + 6.3131e-05 prot_G0V6G4 => 3'-phospho-5'-adenylyl sulfate + ADP + H+ | cytoplasm | - | MET14 [G0V6G4_NAUCC] | -
Ap4A hydrolase (reversible) | 2 ADP + 2 H+ => H2O + P(1),P(4)-bis(5'-adenosyl) tetraphosphate | cytoplasm | 3.6.1.29 | HNT2 [G0VGY5_NAUCC] | -
3',5'-cyclic-nucleotide phosphodiesterase (No1) | 3',5'-cyclic dAMP + H2O + 1.3228e-05 prot_G0VJL1 => dAMP + H+ | cytoplasm | - | PDE2 [G0VJL1_NAUCC] | -
3',5'-cyclic-nucleotide phosphodiesterase (No1) | 3',5'-cyclic IMP + H2O + 1.3228e-05 prot_G0VJL1 => H+ + IMP | cytoplasm | - | PDE2 [G0VJL1_NAUCC] | -
3',5'-cyclic-nucleotide phosphodiesterase (No1) | 3',5'-cyclic GMP + H2O + 1.3228e-05 prot_G0VJL1 => GMP + H+ | cytoplasm | - | PDE2 [G0VJL1_NAUCC] | -
3',5'-cyclic-nucleotide phosphodiesterase (No1) | 3',5'-cyclic CMP + H2O + 1.3228e-05 prot_G0VJL1 => CMP + H+ | cytoplasm | - | PDE2 [G0VJL1_NAUCC] | -
adenine deaminase (No1) | adenine + H+ + H2O + 5.0505e-05 prot_G0VI64 => ammonium + hypoxanthine | cytoplasm | - | AAH1 [G0VI64_NAUCC] | -
adenosine deaminase (No1) | adenosine + H+ + H2O + 5.0505e-05 prot_G0VI64 => ammonium + inosine | cytoplasm | - | AAH1 [G0VI64_NAUCC] | -
adenylate kinase (arm) | AMP + ATP => pmet_r_0148 | cytoplasm | - | FAP7 [G0V922_NAUCC] or ADK1 [G0VBN2_NAUCC] | -
adenylate kinase (No1) | pmet_r_0148 + 5.5556e-06 prot_G0V922 => 2 ADP | cytoplasm | - | FAP7 [G0V922_NAUCC] | -
adenylate kinase (No2) | pmet_r_0148 + 5.5556e-06 prot_G0VBN2 => 2 ADP | cytoplasm | - | ADK1 [G0VBN2_NAUCC] | -
deoxyadenosine deaminase (No1) | 2'-deoxyadenosine + H+ + H2O + 5.0505e-05 prot_G0VI64 => 2'-deoxyinosine + ammonium | cytoplasm | - | AAH1 [G0VI64_NAUCC] | -
nucleoside diphosphate kinase (No1) | ATP + dTDP + 2.0886e-05 prot_G0VJE4 => ADP + dTTP | cytoplasm | - | YNK1 [G0VJE4_NAUCC] | -
nucleoside diphosphate kinase (No1) | ATP + GDP + 1.3323e-07 prot_G0VJE4 => ADP + GTP | cytoplasm | - | YNK1 [G0VJE4_NAUCC] | -
nucleoside-diphosphate kinase (ATP:UDP) (No1) | ATP + UDP + 1.3323e-07 prot_G0VJE4 => ADP + UTP | cytoplasm | - | YNK1 [G0VJE4_NAUCC] | -
nucleoside triphosphatase | H2O + UTP => H+ + phosphate + UDP | cytoplasm | 3.6.1.5 | YND1 [G0VJR3_NAUCC] | -
purine-nucleoside phosphorylase (No1) | nicotinamide ribose + phosphate + 4.9603e-06 prot_G0VE66 + 4.9603e-06 prot_G0V8G1 + 4.9603e-06 prot_G0VIQ5 => alpha-D-ribose 1-phosphate(2-) + H+ + nicotinamide | cytoplasm | - | URH1 [G0V8G1_NAUCC] and MEU1 [G0VE66_NAUCC] and PNP1 [G0VIQ5_NAUCC] | -
pyruvate kinase (No1) | ADP + H+ + phosphoenolpyruvate + 1.1973e-06 prot_Q875Z9 => ATP + pyruvate | cytoplasm | - | PYK2 [KPYK_NAUCC] | -
ribonucleotide reductase (arm) | ADP + TRX1 => pmet_r_0974 | cytoplasm | - | RNR1 [G0VFY6_NAUCC] or RNR4 [G0V6Z9_NAUCC] or RNR3 [YIL066C] or RNR2 [G0VDZ1_NAUCC] | -
ribonucleotide reductase (No1) | pmet_r_0974 + 0.00095785 prot_G0VFY6 => dADP + H2O + TRX1 disulphide | cytoplasm | - | RNR1 [G0VFY6_NAUCC] | -
ribonucleotide reductase (No2) | pmet_r_0974 + 0.00095785 prot_G0V6Z9 => dADP + H2O + TRX1 disulphide | cytoplasm | - | RNR4 [G0V6Z9_NAUCC] | -
ribonucleotide reductase (No3) | pmet_r_0974 + 0.00095785 prot_G0VDZ1 => dADP + H2O + TRX1 disulphide | cytoplasm | - | RNR2 [G0VDZ1_NAUCC] | -
ribonucleotide reductase (arm) | ADP + TRX1 => pmet_r_0975 | nucleus | - | RNR1 [G0VFY6_NAUCC] or RNR4 [G0V6Z9_NAUCC] or RNR3 [YIL066C] or RNR2 [G0VDZ1_NAUCC] | -
ribonucleotide reductase (No1) | 0.00095785 prot_G0VFY6 [cytoplasm] + pmet_r_0975 [nucleus] => dADP [nucleus] + H2O [nucleus] + TRX1 disulphide [nucleus] | several | - | RNR1 [G0VFY6_NAUCC] | -
ribonucleotide reductase (No2) | 0.00095785 prot_G0V6Z9 [cytoplasm] + pmet_r_0975 [nucleus] => dADP [nucleus] + H2O [nucleus] + TRX1 disulphide [nucleus] | several | - | RNR4 [G0V6Z9_NAUCC] | -
ribonucleotide reductase (No3) | 0.00095785 prot_G0VDZ1 [cytoplasm] + pmet_r_0975 [nucleus] => dADP [nucleus] + H2O [nucleus] + TRX1 disulphide [nucleus] | several | - | RNR2 [G0VDZ1_NAUCC] | -
ribonucleotide reductase (arm) | CDP + TRX1 => pmet_r_0977 | nucleus | - | RNR1 [G0VFY6_NAUCC] or RNR4 [G0V6Z9_NAUCC] or RNR3 [YIL066C] or RNR2 [G0VDZ1_NAUCC] | -
ribonucleotide reductase (No1) | 0.00095785 prot_G0VFY6 [cytoplasm] + pmet_r_0977 [nucleus] => dCDP [nucleus] + H2O [nucleus] + TRX1 disulphide [nucleus] | several | - | RNR1 [G0VFY6_NAUCC] | -
ribonucleotide reductase (No2) | 0.00095785 prot_G0V6Z9 [cytoplasm] + pmet_r_0977 [nucleus] => dCDP [nucleus] + H2O [nucleus] + TRX1 disulphide [nucleus] | several | - | RNR4 [G0V6Z9_NAUCC] | -
ribonucleotide reductase (No3) | 0.00095785 prot_G0VDZ1 [cytoplasm] + pmet_r_0977 [nucleus] => dCDP [nucleus] + H2O [nucleus] + TRX1 disulphide [nucleus] | several | - | RNR2 [G0VDZ1_NAUCC] | -
ribonucleotide reductase (arm) | GDP + TRX1 => pmet_r_0978 | cytoplasm | - | RNR1 [G0VFY6_NAUCC] or RNR4 [G0V6Z9_NAUCC] or RNR3 [YIL066C] or RNR2 [G0VDZ1_NAUCC] | -
ribonucleotide reductase (No1) | 0.00095785 prot_G0VFY6 + pmet_r_0978 => dGDP + H2O + TRX1 disulphide | cytoplasm | - | RNR1 [G0VFY6_NAUCC] | -
deoxyguanylate kinase (dGMP:ATP) (reversible) | ADP + dGDP => ATP + dGMP | cytoplasm | 2.7.4.8 | GUK1 [G0VGJ7_NAUCC] | -
deoxyguanylate kinase (dGMP:ATP) | ATP + dGMP => ADP + dGDP | cytoplasm | 2.7.4.8 | GUK1 [G0VGJ7_NAUCC] | -
nucleoside diphosphate kinase (No1) | ATP + dGDP + 1.3323e-07 prot_G0VJE4 => ADP + dGTP | cytoplasm | - | YNK1 [G0VJE4_NAUCC] | -
ribonucleotide reductase (No2) | 0.00095785 prot_G0V6Z9 + pmet_r_0978 => dGDP + H2O + TRX1 disulphide | cytoplasm | - | RNR4 [G0V6Z9_NAUCC] | -
ribonucleotide reductase (No3) | 0.00095785 prot_G0VDZ1 + pmet_r_0978 => dGDP + H2O + TRX1 disulphide | cytoplasm | - | RNR2 [G0VDZ1_NAUCC] | -
ribonucleotide reductase (arm) | GDP + TRX1 => pmet_r_0979 | nucleus | - | RNR1 [G0VFY6_NAUCC] or RNR4 [G0V6Z9_NAUCC] or RNR3 [YIL066C] or RNR2 [G0VDZ1_NAUCC] | -
ribonucleotide reductase (No1) | 0.00095785 prot_G0VFY6 [cytoplasm] + pmet_r_0979 [nucleus] => dGDP [nucleus] + H2O [nucleus] + TRX1 disulphide [nucleus] | several | - | RNR1 [G0VFY6_NAUCC] | -
ribonucleotide reductase (No2) | 0.00095785 prot_G0V6Z9 [cytoplasm] + pmet_r_0979 [nucleus] => dGDP [nucleus] + H2O [nucleus] + TRX1 disulphide [nucleus] | several | - | RNR4 [G0V6Z9_NAUCC] | -
ribonucleotide reductase (No3) | 0.00095785 prot_G0VDZ1 [cytoplasm] + pmet_r_0979 [nucleus] => dGDP [nucleus] + H2O [nucleus] + TRX1 disulphide [nucleus] | several | - | RNR2 [G0VDZ1_NAUCC] | -
sulfate adenylyltransferase (No1) | ATP + H+ + sulphate + 0.00018643 prot_G0VDX4 => 5'-adenylyl sulfate + diphosphate | cytoplasm | - | MET3 [G0VDX4_NAUCC] | -
allantoate amidinohydrolase | allantoate + H2O => urea + ureidoglycolic acid | cytoplasm | 3.5.3.4 | DAL2 [G0VET3_NAUCC] | -
allantoate amidinohydrolase (reversible) | urea + ureidoglycolic acid => allantoate + H2O | cytoplasm | 3.5.3.4 | DAL2 [G0VET3_NAUCC] | -
allantoinase, reaction (reversible) | allantoate + H+ => allantoin + H2O | cytoplasm | 3.5.2.5 | DAL1 [G0VET1_NAUCC] | -
allantoinase, reaction | allantoin + H2O => allantoate + H+ | cytoplasm | 3.5.2.5 | DAL1 [G0VET1_NAUCC] | -
ureidoglycolate hydrolase | 2 H+ + H2O + ureidoglycolic acid => 2 ammonium + CO2 + glyoxylate | cytoplasm | 4.3.2.3 | DAL3 [G0VES8_NAUCC] | -
nucleoside diphosphatase | CDP + H2O => CMP + H+ + phosphate | cytoplasm | 3.6.1.5 | YND1 [G0VJR3_NAUCC] | -
nucleoside diphosphatase | H2O + IDP => H+ + IMP + phosphate | cytoplasm | 3.6.1.5 | YND1 [G0VJR3_NAUCC] | -
nucleoside triphosphatase | CTP + H2O => CDP + H+ + phosphate | cytoplasm | 3.6.1.5 | YND1 [G0VJR3_NAUCC] | -
nucleoside diphosphate kinase (No1) | ATP + CDP + 1.3323e-07 prot_G0VJE4 => ADP + CTP | cytoplasm | - | YNK1 [G0VJE4_NAUCC] | -
ribonucleotide reductase (arm) | CDP + TRX1 => pmet_r_0976 | cytoplasm | - | RNR1 [G0VFY6_NAUCC] or RNR4 [G0V6Z9_NAUCC] or RNR3 [YIL066C] or RNR2 [G0VDZ1_NAUCC] | -
ribonucleotide reductase (No1) | 0.00095785 prot_G0VFY6 + pmet_r_0976 => dCDP + H2O + TRX1 disulphide | cytoplasm | - | RNR1 [G0VFY6_NAUCC] | -
nucleoside diphosphate kinase (No1) | ATP + dCDP + 1.3323e-07 prot_G0VJE4 => ADP + dCTP | cytoplasm | - | YNK1 [G0VJE4_NAUCC] | -
ribonucleotide reductase (No2) | 0.00095785 prot_G0V6Z9 + pmet_r_0976 => dCDP + H2O + TRX1 disulphide | cytoplasm | - | RNR4 [G0V6Z9_NAUCC] | -
ribonucleotide reductase (No3) | 0.00095785 prot_G0VDZ1 + pmet_r_0976 => dCDP + H2O + TRX1 disulphide | cytoplasm | - | RNR2 [G0VDZ1_NAUCC] | -
nucleoside triphosphatase | H2O + ITP => H+ + IDP + phosphate | cytoplasm | 3.6.1.5 | YND1 [G0VJR3_NAUCC] | -
nucleoside diphosphate kinase (No1) | ATP + IDP + 1.3323e-07 prot_G0VJE4 => ADP + ITP | cytoplasm | - | YNK1 [G0VJE4_NAUCC] | -
phosphoglucomutase | D-glucose 6-phosphate => D-glucose 1-phosphate | cytoplasm | 5.4.2.2 | PGM2 [YMR105C] or PGM1 [G0VGL0_NAUCC] | -
phosphoglucomutase (reversible) | D-glucose 1-phosphate => D-glucose 6-phosphate | cytoplasm | 5.4.2.2 | PGM2 [YMR105C] or PGM1 [G0VGL0_NAUCC] | -
nucleoside diphosphate kinase (No1) | ATP + dIDP + 1.3323e-07 prot_G0VJE4 => ADP + dITP | cytoplasm | - | YNK1 [G0VJE4_NAUCC] | -
nucleoside diphosphate kinase (reversible) (No1) | ADP + dITP + 2.0886e-05 prot_G0VJE4 => ATP + dIDP | cytoplasm | - | YNK1 [G0VJE4_NAUCC] | -
nucleoside diphosphate kinase (No1) | ATP + dUDP + 1.3323e-07 prot_G0VJE4 => ADP + dUTP | cytoplasm | - | YNK1 [G0VJE4_NAUCC] | -
nucleoside diphosphate kinase (reversible) (No1) | ADP + dUTP + 2.0886e-05 prot_G0VJE4 => ATP + dUDP | cytoplasm | - | YNK1 [G0VJE4_NAUCC] | -
guanosine phosphorylase (No1) | guanosine [mitochondrion] + phosphate [mitochondrion] + 4.7081e-06 prot_G0VIQ5 [cytoplasm] => alpha-D-ribose 1-phosphate(2-) [mitochondrion] + guanine [mitochondrion] | several | - | PNP1 [G0VIQ5_NAUCC] | -
guanosine phosphorylase (reversible) (No1) | alpha-D-ribose 1-phosphate(2-) [mitochondrion] + guanine [mitochondrion] + 1.7581e-06 prot_G0VIQ5 [cytoplasm] => guanosine [mitochondrion] + phosphate [mitochondrion] | several | - | PNP1 [G0VIQ5_NAUCC] | -

Subsystem: Purine metabolism